EMBL GEMs Nocardia pseudobrasiliensis NBRC 108224: Alanine and Aspartate Metabolism
Organism: Nocardia pseudobrasiliensis NBRC 108224
7 reactions and 11 genes.
The model file names no subsystems; reactions are grouped by the subsystem or pathway that their identifiers have in BiGG, VMH, KEGG or MetaCyc, so a group may be only a fragment of its pathway.

1. Alanine racemase, EC 5.1.1.1
   L-Alanine ⇌ D-Alanine  (cytosol)
   Genes: WP_067997485.1

2. L-alanine transaminase, EC 2.6.1.2
   2-Oxoglutarate + L-Alanine ⇌ L-Glutamate + Pyruvate  (cytosol)
   Genes: WP_068001824.1 or WP_068003548.1 or WP_082876360.1

3. Aspartate transaminase, EC 2.6.1.1
   2-Oxoglutarate + L-Aspartate ⇌ L-Glutamate + Oxaloacetate  (cytosol)
   Genes: WP_067997175.1 or WP_068002242.1 or WP_068006613.1

4. L-asparaginase, EC 3.5.1.38
   L-Asparagine + H2O → L-Aspartate + Ammonium  (periplasm)

5. Asparagine synthase (glutamine-hydrolysing), EC 6.3.5.4
   L-Aspartate + ATP + L-Glutamine + H2O → AMP + L-Asparagine + L-Glutamate + H+ + Diphosphate  (cytosol)
   Genes: WP_068003101.1 or WP_068006382.1

6. L-aspartate oxidase, EC 1.4.3.2
   L-Aspartate + H2O + O2 → Hydrogen peroxide + Ammonium + Oxaloacetate  (cytosol)
   Genes: WP_067995648.1

7. L-aspartase, EC 4.3.1.1
   L-Aspartate → Fumarate + Ammonium  (cytosol)
   Genes: WP_068004660.1